Organism: Phyllostachys edulis
Source: MapMan bin assignment (PLAZA 5.0)

Genes assigned to this bin (2):
- PH02Gene35195
- PH02Gene47878

MapMan bin: Protein homeostasis > ubiquitin-proteasome system > N-degron pathways > Pro/N-degron pathway > GID ubiquitination complex > component GID5
Identifier: 19.2.1.3.1.5
Parent bin: Protein homeostasis > ubiquitin-proteasome system > N-degron pathways > Pro/N-degron pathway > GID ubiquitination complex
